# RNA biosynthesis > organelle machinery

Organism: Amborella trichopoda
Source: MapMan bin assignment (PLAZA 5.0)

RNA biosynthesis > organelle machinery > RNA polymerase activities (28):
ATR0060G001 ATR0187G001 ATR0559G062 ATR0568G086 ATR0580G332 ATR0598G078 ATR0618G224 ATR0665G402 ATR0680G162 ATR0681G229 ATR0686G112 ATR0686G167 ATR0691G213 ATR0730G104 ATR0736G155 ATR0739G192 ATR0763G186 ATR0767G192 ATR0782G243 ATR0787G153 ATR0807G208 ATR0827G181 ATR0829G043 ATR0829G088 ATR1098G083
ATR1149G058 ATR1149G127 ATR1155G022

RNA biosynthesis > organelle machinery > transcriptional regulation (58):
- ATR0100G026
- ATR0100G043
- ATR0100G047
- ATR0100G060
- ATR0420G001
- ATR0564G072
- ATR0564G074
- ATR0564G093
- ATR0564G139
- ATR0564G236
- ATR0564G303
- ATR0564G406
- ATR0564G428
- ATR0564G442
- ATR0564G443
- ATR0564G467
- ATR0564G470
- ATR0564G477
- ATR0564G489
- ATR0564G494
- ATR0564G501
- ATR0564G510
- ATR0564G512
- ATR0564G526
- ATR0564G544
- ATR0568G007
- ATR0568G198
- ATR0589G115
- ATR0598G078
- ATR0605G237
- ATR0609G011
- ATR0618G024
- ATR0618G068
- ATR0620G150
- ATR0626G219
- ATR0626G230
- ATR0626G245
- ATR0680G106
- ATR0680G420
- ATR0686G114
- ATR0686G162
- ATR0691G203
- ATR0705G188
- ATR0730G079
- ATR0743G069
- ATR0743G100
- ATR0753G026
- ATR0767G244
- ATR0772G053
- ATR0772G148
- ATR0780G001
- ATR0782G085
- ATR0796G246
- ATR0873G001
- ATR0969G001
- ATR1098G094
- ATR1149G086
- ATR1155G022

Identifier: 15.6
Parent bin: RNA biosynthesis
Child terms with annotated genes: RNA biosynthesis > organelle machinery > RNA polymerase activities (28); RNA biosynthesis > organelle machinery > transcriptional regulation (58)
